EMBL GEMs Acinetobacter ursingii DSM 16037 CIP 107286: Aromatic Compound degradation
Organism: Acinetobacter ursingii DSM 16037 CIP 107286
4 reactions and 2 genes.
The model file names no subsystems; reactions are grouped by the subsystem or pathway that their identifiers have in BiGG, VMH, KEGG or MetaCyc, so a group may be only a fragment of its pathway.

1. Benzoylsuccinyl-CoA thiolase (BSCT)
   Coenzyme A + 4 H+ + O-Succinylbenzoyl-CoA <=> Succinyl-CoA + Benzoyl-CoA  (cytosol)

2. Succinyl:benzoate CoA transferase (SUCBZT1)
   4 H+ + Succinyl-CoA + Benzoate <=> Succinate + Benzoyl-CoA  (cytosol)

3. Benzaldehyde dehydrogenase (BZDH), EC 1.2.1.29
   H2O + Nicotinamide adenine dinucleotide + Benzaldehyde => 2 H+ + Nicotinamide adenine dinucleotide - reduced + Benzoate  (cytosol)
   Genes: WP_004990760.1

4. VNDH 2 (VNDH_2), EC 1.2.1.64
   H2O + Nicotinamide adenine dinucleotide + 4-Hydroxybenzaldehyde => 4-Hydroxybenzoate + 2 H+ + Nicotinamide adenine dinucleotide - reduced  (cytosol)
   Genes: WP_004987182.1 or WP_004990760.1